Chromatin organisation > DNA methylation > RNA-directed DNA methylation (RdDM) pathway > regulatory protein (IDN/IDP)
Zea mays, MapMan bin assignment (MapMan store resource 537)

Identifier: 12.5.1.3
Parent bin: Chromatin organisation > DNA methylation > RNA-directed DNA methylation (RdDM) pathway

Genes assigned to this bin (7):
- LOC100279850 (uncharacterized LOC100279850)
- LOC100382110 (putative XH domain family protein)
- LOC103643660 (factor of DNA methylation 1)
- LOC103649779 (factor of DNA methylation 1)
- LOC103634825 (factor of DNA methylation 1)
- LOC100383007 (putative XH domain family protein)
- LOC109941554 (protein INVOLVED IN DE NOVO 2)
